Chorismate biosynthesis in Flaviaestuariibacter flavus

Class: Metabolic intermediate biosynthesis. Proteins placed by automatic annotation (unreviewed entries).

Sub-pathway: chorismate from D-erythrose 4-phosphate and phosphoenolpyruvate
Step 3 of 7: 3-dehydroquinate dehydratase (EC 4.2.1.10). Genes: aroQ (EPD60_14525, A0A4R1B6U8)
  3-dehydroquinate = 3-dehydroshikimate + H2O [RHEA:21096]
Step 5 of 7: shikimate kinase (EC 2.7.1.71). Genes: aroK (EPD60_04580, A0A4R1BJI3)
  shikimate + ATP = 3-phosphoshikimate + ADP + H(+) [RHEA:13121]
Step 6 of 7: 3-phosphoshikimate 1-carboxyvinyltransferase (EC 2.5.1.19). Genes: aroA (EPD60_04300, A0A4R1BJB8)
  3-phosphoshikimate + phosphoenolpyruvate = 5-O-(1-carboxyvinyl)-3-phosphoshikimate + phosphate [RHEA:21256]
Step 7 of 7: chorismate synthase (EC 4.2.3.5). Genes: aroC (EPD60_04295, A0A4R1BJF1)
  5-O-(1-carboxyvinyl)-3-phosphoshikimate = chorismate + phosphate [RHEA:21020]
